Protein translocation > nucleus > nucleocytoplasmic transport > nuclear pore complex (NPC) > outer ring > scaffold nucleoporin (NUP43)
Tripterygium wilfordii, MapMan bin assignment (PLAZA 5.0)

Identifier: 23.5.1.1.1.6
Parent bin: Protein translocation > nucleus > nucleocytoplasmic transport > nuclear pore complex (NPC) > outer ring

Genes assigned to this bin (1):
- TWI63G0196
